Entner-Doudoroff pathway in Hyphomonas oceanitis SCH89

Class: Carbohydrate metabolism. Proteins placed by automatic annotation (unreviewed entries).

Member: phosphogluconate dehydratase (EC 4.2.1.12). Genes: edd (HOC_14797, A0A059G4Y6)
  6-phospho-D-gluconate = 2-dehydro-3-deoxy-6-phospho-D-gluconate + H2O [RHEA:17277]
